Biosynthesis of unsaturated fatty acids in unclassified Gemmiger (metagenomic species pangenome msp_0418)
Subsystem of Gut microbiome atlas model msp_0418, a genome-scale metabolic model of unclassified Gemmiger (metagenomic species pangenome msp_0418). It holds 6 reactions.
The model file names no subsystems; reactions are grouped by the subsystem or pathway that their identifiers have in BiGG, VMH, KEGG or MetaCyc, so a group may be only a fragment of its pathway.

1. rxn07573, EC 1.1.1.-
   NADPH + H+ + 3-Oxostearoyl-CoA → NADP + 3-Hydroxystearoyl-CoA  (cytosol)

2. fatty-acid-CoA thioesterase (octadecanoate), EC 3.1.2.2
   H2O + strcoa → CoA + H+ + ocdca  (cytosol)

3. Oleoyl-CoA hydrolase, EC 3.1.2.2
   H2O + Oleoyl-CoA → CoA + H+ + Oleate  (cytosol)

4. Linoleoyl-CoA hydrolase, EC 3.1.2.2
   H2O + Linoleoyl-CoA → CoA + H+ + Linoleate  (cytosol)

5. rxn11713, EC 3.1.2.2
   H2O + alpha-Linolenoyl-CoA → CoA + H+ + Linolenate  (cytosol)

6. rxn11716, EC 3.1.2.2
   H2O + gamma-Linolenoyl-CoA → CoA + H+ + Gamolenic acid  (cytosol)